Pectin degradation in Oidiodendron maius Zn

Class: Glycan metabolism. Proteins placed by automatic annotation (unreviewed entries).

Sub-pathway: 2-dehydro-3-deoxy-D-gluconate from pectin
Step 1 of 5: pectinesterase (EC 3.1.1.11). Genes: OIDMADRAFT_42920 (A0A0C3H9Z3), OIDMADRAFT_175811 (A0A0C3HTT5)
  [(1->4)-alpha-D-galacturonosyl methyl ester](n) + n H2O = [(1->4)-alpha-D-galacturonosyl](n) + n methanol + n H(+) [RHEA:22380]

Not placed at a step:
Other members. Genes: OIDMADRAFT_114786 (A0A0C3D0V8), OIDMADRAFT_166781 (A0A0C3DB45), OIDMADRAFT_119098 (A0A0C3DMC1)
